L-threonine biosynthesis in Chryseobacterium elymi

Class: Amino-acid biosynthesis. Proteins placed by automatic annotation (unreviewed entries).

Sub-pathway: L-threonine from L-aspartate
Step 1 of 5: aspartate kinase (EC 2.7.2.4). Genes: DRF60_18955 (A0A3D9D717)
  L-aspartate + ATP = 4-phospho-L-aspartate + ADP [RHEA:23776]
Step 1 of 5: aspartate kinase (EC 2.7.2.4); homoserine dehydrogenase (EC 1.1.1.3). Genes: DRF60_14490 (A0A3D9DDI4)
  L-aspartate + ATP = 4-phospho-L-aspartate + ADP [RHEA:23776]
  L-homoserine + NAD(+) = L-aspartate 4-semialdehyde + NADH + H(+) [RHEA:15757]
  L-homoserine + NADP(+) = L-aspartate 4-semialdehyde + NADPH + H(+) [RHEA:15761]
Step 2 of 5: aspartate-semialdehyde dehydrogenase (EC 1.2.1.11). Genes: asd (DRF60_00650, A0A3D9DQJ5)
  L-aspartate 4-semialdehyde + phosphate + NADP(+) = 4-phospho-L-aspartate + NADPH + H(+) [RHEA:24284]
Step 3 of 5: homoserine dehydrogenase (EC 1.1.1.3). Genes: DRF60_10255 (A0A3D9DJ44)
  L-homoserine + NAD(+) = L-aspartate 4-semialdehyde + NADH + H(+) [RHEA:15757]
  L-homoserine + NADP(+) = L-aspartate 4-semialdehyde + NADPH + H(+) [RHEA:15761]
Step 4 of 5: homoserine kinase (EC 2.7.1.39). Genes: thrB (DRF60_14485, A0A3D9DDN9)
  L-homoserine + ATP = O-phospho-L-homoserine + ADP + H(+) [RHEA:13985]
Step 5 of 5: threonine synthase (EC 4.2.3.1). Genes: DRF60_14480 (A0A3D9DDR6)
  O-phospho-L-homoserine + H2O = L-threonine + phosphate [RHEA:10840]
